Organism: Manihot esculenta

Inferred computationally, by protein orthology, from the curated rice pathway; names of forms and residue numbers follow that pathway's proteins.

Steps (the source gives no order):

Reaction 1: Expression of ARF1
Outputs: Homologues of ARF1
Takes place in: nucleoplasm
Where:
  Homologues of ARF1 = any of LOC110615813, LOC110614385, LOC110609081

Reaction 2: Expression of MKK4
Outputs: Homologues of MKK4
Takes place in: nucleoplasm
Where:
  Homologues of MKK4 = any of LOC110603900, LOC110612157

Reaction 3: Expression of MKK5
Outputs: Homologues of MKK5
Takes place in: mitochondrial matrix
Where:
  Homologues of MKK5 = any of LOC110612157, LOC110603900

Reaction 4: Expression of MPK3
Outputs: LOC110613700
Takes place in: nucleoplasm

Reaction 5: Expression of MPK6
Outputs: Homologues of MPK6
Takes place in: nucleoplasm
Activated by: IAA
Where:
  Homologues of MPK6 = any of LOC110624595, LOC110615881
  IAA = indole-3-acetic acid

Members (8): LOC110603900, LOC110609081, LOC110612157, LOC110613700, LOC110614385, LOC110615813, LOC110615881, LOC110624595

Name of the pathway: Root elongation
Plant Reactome R-MES-9675508

Parent pathway: Root structure development